Organism: Paracoccus yeei. Proteins placed by automatic annotation (unreviewed entries).

Sub-pathway: UMP from uracil
Step 1 of 1: uracil phosphoribosyltransferase (EC 2.4.2.9). Genes: upp (A6J80_15600, A0A1V0GUQ9)
  UMP + diphosphate = 5-phospho-alpha-D-ribose 1-diphosphate + uracil [RHEA:13017]

Pathway: UMP biosynthesis via salvage pathway (pyrimidine metabolism) in Paracoccus yeei.
